L-arginine biosynthesis in Oceanimonas doudoroffii

Class: Amino-acid biosynthesis. Proteins placed by automatic annotation (unreviewed entries).

Sub-pathway: N(2)-acetyl-L-ornithine from L-glutamate
Step 1 of 4: amino-acid N-acetyltransferase (EC 2.3.1.1). Genes: argA (B6S08_00460, A0A233RF69)
  L-glutamate + acetyl-CoA = N-acetyl-L-glutamate + CoA + H(+) [RHEA:24292]
Step 2 of 4: acetylglutamate kinase (EC 2.7.2.8). Genes: argB (B6S08_12305, A0A233RCZ6)
  N-acetyl-L-glutamate + ATP = N-acetyl-L-glutamyl 5-phosphate + ADP [RHEA:14629]
Step 3 of 4: N-acetyl-gamma-glutamyl-phosphate reductase (EC 1.2.1.38). Genes: argC (B6S08_12310, A0A233RD15)
  N-acetyl-L-glutamate 5-semialdehyde + phosphate + NADP(+) = N-acetyl-L-glutamyl 5-phosphate + NADPH + H(+) [RHEA:21588]
Step 4 of 4: acetylornithine transaminase (EC 2.6.1.11). Genes: argD (B6S08_07910, A0A233RJ34)
  N(2)-acetyl-L-ornithine + 2-oxoglutarate = N-acetyl-L-glutamate 5-semialdehyde + L-glutamate [RHEA:18049]

Sub-pathway: carbamoyl phosphate from bicarbonate
Step 1 of 1: carbamoyl-phosphate synthase (glutamine-hydrolyzing) (EC 6.3.5.5). Genes: carA (B6S08_00145, A0A233RF22)
  hydrogencarbonate + L-glutamine + 2 ATP + H2O = carbamoyl phosphate + L-glutamate + 2 ADP + phosphate + 2 H(+) [RHEA:18633]
  L-glutamine + H2O = L-glutamate + NH4(+) [RHEA:15889]
Step 1 of 1: carbamoyl-phosphate synthase (glutamine-hydrolyzing) (EC 6.3.5.5); carbamoyl-phosphate synthase (ammonia) (EC 6.3.4.16). Genes: carB (B6S08_00150, A0A233RF03)
  hydrogencarbonate + L-glutamine + 2 ATP + H2O = carbamoyl phosphate + L-glutamate + 2 ADP + phosphate + 2 H(+) [RHEA:18633]
  hydrogencarbonate + NH4(+) + 2 ATP = carbamoyl phosphate + 2 ADP + phosphate + 2 H(+) [RHEA:18029]

Sub-pathway: L-arginine from L-ornithine and carbamoyl phosphate
Step 2 of 3: argininosuccinate synthase (EC 6.3.4.5). Genes: argG (B6S08_12295, A0A233RCZ0)
  L-citrulline + L-aspartate + ATP = 2-(N(omega)-L-arginino)succinate + AMP + diphosphate + H(+) [RHEA:10932]
Step 3 of 3: argininosuccinate lyase (EC 4.3.2.1). Genes: argH (B6S08_12290, A0A233RCZ2)
  2-(N(omega)-L-arginino)succinate = fumarate + L-arginine [RHEA:24020]

Not placed at a step:
Other members. Genes: argR (B6S08_08820, A0A233RKA6)
